One subsystem of EMBL GEMs Deinococcus geothermalis DSM 11300, a genome-scale metabolic model of Deinococcus geothermalis DSM 11300: 24 reactions and 26 genes.
The model file names no subsystems; reactions are grouped by the subsystem or pathway that their identifiers have in BiGG, VMH, KEGG or MetaCyc, so a group may be only a fragment of its pathway.

reaction | equation | compartment | EC | gene rule | PMID
Acetylornithine deacetylase | N2-Acetyl-L-ornithine + H2O => Acetate + Ornithine | cytosol | 3.5.1.16 | WP_011529513.1 | -
Ornithine carbamoyltransferase | Carbamoyl phosphate + Ornithine <=> L-Citrulline + H+ + Phosphate | cytosol | 2.1.3.3 | WP_011530734.1 | -
Argininosuccinate synthase | L-Aspartate + ATP + L-Citrulline => AMP + N(omega)-(L-Arginino)succinate + H+ + Diphosphate | cytosol | 6.3.4.5 | WP_011531187.1 | -
Argininosuccinate lyase | N(omega)-(L-Arginino)succinate <=> L-Arginine + Fumarate | cytosol | 4.3.2.1 | WP_011531185.1 | -
Arginine decarboxylase | L-Arginine + H+ => Agmatine + CO2 | cytosol | 4.1.1.19 | WP_041221300.1 | -
Agmatinase | Agmatine + H2O => Putrescine + Urea | cytosol | 3.5.3.11 | WP_011525840.1 | -
Putrescine Transaminase | 2-Oxoglutarate + Putrescine => 4-Aminobutanal + L-Glutamate | cytosol | 2.6.1.82 | WP_011530353.1 | -
Aminobutyraldehyde dehydrogenase | 4-Aminobutanal + H2O + Nicotinamide adenine dinucleotide => 4-Aminobutanoate + 2 H+ + Nicotinamide adenine dinucleotide - reduced | cytosol | 1.2.1.3 | - | -
4-aminobutyrate transaminase | 4-Aminobutanoate + 2-Oxoglutarate => L-Glutamate + Succinic semialdehyde | cytosol | 2.6.1.19 | WP_011530126.1 | -
N-acetylglutamate synthase | Acetyl-CoA + L-Glutamate => N-Acetyl-L-glutamate + Coenzyme A + H+ | cytosol | 2.3.1.1 | WP_011529885.1 or WP_011531181.1 or WP_041221762.1 | -
Acetylglutamate kinase | N-Acetyl-L-glutamate + ATP => N-Acetyl-L-glutamyl 5-phosphate + ADP | cytosol | 2.7.2.8 | WP_011529229.1 or WP_011529821.1 | -
N-acetyl-g-glutamyl-phosphate reductase | N-Acetyl-L-glutamate 5-semialdehyde + Nicotinamide adenine dinucleotide phosphate + Phosphate <=> N-Acetyl-L-glutamyl 5-phosphate + H+ + Nicotinamide adenine dinucleotide phosphate - reduced | cytosol | 1.2.1.38 | WP_011529828.1 or WP_011530733.1 | -
Acetylornithine transaminase | N2-Acetyl-L-ornithine + 2-Oxoglutarate <=> N-Acetyl-L-glutamate 5-semialdehyde + L-Glutamate | cytosol | 2.6.1.11 | WP_011530311.1 or WP_011530545.1 | -
N-acetylornithine deacetylase | N-Acetyl-L-glutamate 5-semialdehyde + H2O => Acetate + L-Glutamate 5-semialdehyde | cytosol | - | WP_011529513.1 | -
L-glutamate 5-semialdehyde dehydratase (spontaneous) | L-Glutamate 5-semialdehyde => 1-Pyrroline-5-carboxylate + H+ + H2O | cytosol | - | none (spontaneous) | -
1-pyrroline-5-carboxylate dehydrogenase | 1-Pyrroline-5-carboxylate + 2 H2O + Nicotinamide adenine dinucleotide => L-Glutamate + H+ + Nicotinamide adenine dinucleotide - reduced | cytosol | 1.5.1.12 | WP_011529990.1 | -
Glutamate 5-kinase | ATP + L-Glutamate => ADP + L-Glutamate 5-phosphate | cytosol | 2.7.2.11 | WP_011530129.1 | -
Glutamate-5-semialdehyde dehydrogenase | L-Glutamate 5-phosphate + H+ + Nicotinamide adenine dinucleotide phosphate - reduced => L-Glutamate 5-semialdehyde + Nicotinamide adenine dinucleotide phosphate + Phosphate | cytosol | 1.2.1.41 | WP_041221083.1 | -
Pyrroline-5-carboxylate reductase | 1-Pyrroline-5-carboxylate + 2 H+ + Nicotinamide adenine dinucleotide phosphate - reduced => Nicotinamide adenine dinucleotide phosphate + L-Proline | cytosol | 1.5.1.2 | WP_011529982.1 | -
Pyrroline-5-carboxylate reductase(nadh) | 1-Pyrroline-5-carboxylate + 2 H+ + Nicotinamide adenine dinucleotide - reduced => Nicotinamide adenine dinucleotide + L-Proline | cytosol | 1.5.99.8 | WP_011529982.1 | -
Succinate-semialdehyde dehydrogenase (NAD) | H2O + Nicotinamide adenine dinucleotide + Succinic semialdehyde => 2 H+ + Nicotinamide adenine dinucleotide - reduced + Succinate | cytosol | 1.2.1.24 | WP_011525952.1 or WP_011526062.1 or WP_011530255.1 | -
Succinate-semialdehyde dehydrogenase (NADP) | H2O + Nicotinamide adenine dinucleotide phosphate + Succinic semialdehyde => 2 H+ + Nicotinamide adenine dinucleotide phosphate - reduced + Succinate | cytosol | 1.2.1.79 | WP_011526062.1 or WP_011530255.1 | -
Ornithine transaminase | 2-Oxoglutarate + Ornithine => L-Glutamate + L-Glutamate 5-semialdehyde | cytosol | 2.6.1.13 | WP_011530353.1 | -
Carbamoyl-phosphate synthase (glutamine-hydrolysing) | 2 ATP + L-Glutamine + H2O + Bicarbonate => 2 ADP + Carbamoyl phosphate + L-Glutamate + 2 H+ + Phosphate | cytosol | 6.3.5.5 | WP_011531180.1 or WP_011531190.1 or (WP_011531180.1 and WP_011531190.1) | -

Subsystem: Arginine and proline metabolism